Organism: Tsukamurella pulmonis. Proteins placed by automatic annotation (unreviewed entries).

Member: apolipoprotein N-acyltransferase (EC 2.3.1.269). Genes: lnt (SAMN04489765_0377, A0A1H1AUS6), lnt (SAMN04489765_2478, A0A1H1F2T1)
  N-terminal S-1,2-diacyl-sn-glyceryl-L-cysteinyl-[lipoprotein] + a glycerophospholipid = N-acyl-S-1,2-diacyl-sn-glyceryl-L-cysteinyl-[lipoprotein] + a 2-acyl-sn-glycero-3-phospholipid + H(+) [RHEA:48228]

Pathway: lipoprotein biosynthesis (N-acyl transfer) (protein modification) in Tsukamurella pulmonis.
